MapMan bin: Solute transport > carrier-mediated transport
Species: Oropetium thomaeum
Database: MapMan bin assignment (PLAZA 5.0)
Identifier: 24.2
Parent bin: Solute transport
Child terms with annotated genes: Solute transport > carrier-mediated transport > DMT superfamily (123); Solute transport > carrier-mediated transport > OPT family (28); Solute transport > carrier-mediated transport > ZIP family (15); Solute transport > carrier-mediated transport > VIT family (6); Solute transport > carrier-mediated transport > solute transporter (MTCC) (60); Solute transport > carrier-mediated transport > maltose transporter (MEX) (1); Solute transport > carrier-mediated transport > anion channel / anion:proton antiporter (CLC) (10); Solute transport > carrier-mediated transport > nucleoside transporter (ENT) (5); Solute transport > carrier-mediated transport > phosphate transporter (PHT2) (1); Solute transport > carrier-mediated transport > glycerate:glycolate transporter (PLGG1) (1); Solute transport > carrier-mediated transport > potassium/sodium cation transporter (HKT) (4); Solute transport > carrier-mediated transport > MFS superfamily (212); Solute transport > carrier-mediated transport > manganese/calcium cation transporter (BICAT) (4); Solute transport > carrier-mediated transport > fatty acid transporter (FAX) (3); Solute transport > carrier-mediated transport > MPC pyruvate carrier complex (4); Solute transport > carrier-mediated transport > plastidial nitrite transporter (NITR2) (1); Solute transport > carrier-mediated transport > plastidial iron permease (PIC1) (2); Solute transport > carrier-mediated transport > choline transporter (CHER/CTL1) (2); Solute transport > carrier-mediated transport > APC superfamily (142); Solute transport > carrier-mediated transport > MOP superfamily (47); Solute transport > carrier-mediated transport > BART superfamily (25); Solute transport > carrier-mediated transport > TOC superfamily (30); Solute transport > carrier-mediated transport > IT superfamily (16); Solute transport > carrier-mediated transport > CPA superfamily (26); Solute transport > carrier-mediated transport > CDF superfamily (22)

Solute transport > carrier-mediated transport > DMT superfamily (123):
Ot_Chr3_gn34220, Ot_Chr1_g25710, Ot_Chr6_g01869, Ot_Chr3_g22918, Ot_Chr10_g24172, Ot_Chr5_g15342, Ot_Chr5_gn36335, Ot_Chr4_g00091, Ot_Chr6_gn36694, Ot_Chr3_g13088, Ot_Chr7_g16651, Ot_Chr1_g19852, Ot_Chr3_g18611, Ot_Chr10_g25595, Ot_Un124_gn40040, Ot_Chr4_g00403, Ot_Chr3_g06949, Ot_Chr1_gn30776, Ot_Chr3_g12937, Ot_Chr2_g10647, Ot_Chr10_gn30116, Ot_Chr4_gn35068, Ot_Chr1_g11227, Ot_Chr5_gn36268, Ot_Chr6_g01513,
Ot_Chr7_g10112, Ot_Un197_gn40738, Ot_Chr3_g12579, Ot_Chr9_g23312, Ot_Chr3_g25062, Ot_Chr7_g13507, Ot_Chr5_g05052, Ot_Chr10_g25596, Ot_Chr3_g25747, Ot_Chr7_g10379, Ot_Chr1_g26589, Ot_Chr2_g06155, Ot_Chr1_gn30577, Ot_Chr10_gn30237, Ot_Chr6_g11963, Ot_Chr1_g19318, Ot_Chr9_gn39371, Ot_Chr2_g05845, Ot_Chr5_g03414, Ot_Chr2_gn32770, Ot_Chr2_g24206, Ot_Chr1_g11301, Ot_Chr5_g27086, Ot_Chr2_g17173, Ot_Chr5_g03940,
Ot_Chr7_g13348, Ot_Chr3_g09980, Ot_Chr5_g03062, Ot_Chr2_g16339, Ot_Chr5_g03409, Ot_Chr2_g17545, Ot_Chr2_g11003, Ot_Chr7_g13501, Ot_Chr1_gn31493, Ot_Chr5_g14122, Ot_Chr3_g12552, Ot_Chr1_g09345, Ot_Chr6_gn36999, Ot_Chr5_g05100, Ot_Chr2_gn33063, Ot_Chr9_gn39441, Ot_Chr1_g24929, Ot_Chr1_g02696, Ot_Chr1_g04332, Ot_Chr5_g03088, Ot_Chr6_gn36997, Ot_Chr1_g02809, Ot_Chr5_gn36051, Ot_Chr4_g23667, Ot_Chr9_g23140,
Ot_Chr9_gn39722, Ot_Chr5_g04949, Ot_Un89_g13652, Ot_Chr4_g23723, Ot_Chr10_g25599, Ot_Chr1_g02531, Ot_Chr3_g07244, Ot_Chr7_g16613, Ot_Chr10_g16876, Ot_Chr6_g12122, Ot_Chr3_gn33849, Ot_Chr2_g05631, Ot_Chr2_g06808, Ot_Chr4_g08079, Ot_Un124_g28077, Ot_Chr10_g16885, Ot_Chr3_g06942, Ot_Chr2_gn32311, Ot_Chr3_gn33985, Ot_Chr4_g00505, Ot_Chr3_gn33726, Ot_Chr5_g15379, Ot_Chr3_g12997, Ot_Chr2_g17273, Ot_Chr2_gn32051,
Ot_Un1_g16389, Ot_Chr1_g02753, Ot_Chr10_gn30247, Ot_Chr3_g18615, Ot_Chr9_gn39295, Ot_Chr1_gn31431, Ot_Chr7_g13506, Ot_Chr1_g24918, Ot_Un197_gn40740, Ot_Chr9_g13675, Ot_Chr4_g21381, Ot_Chr6_gn36693, Ot_Chr1_g24896, Ot_Chr5_gn36155, Ot_Chr9_g14465, Ot_Chr3_gn33982, Ot_Chr7_gn37811, Ot_Chr4_gn34986, Ot_Chr10_gn30115, Ot_Chr2_g17535, Ot_Chr1_g21095, Ot_Chr2_g25323, Ot_Chr2_g06422

Solute transport > carrier-mediated transport > OPT family (28):
Ot_Chr6_g02058, Ot_Chr1_g02906, Ot_Chr6_g01563, Ot_Chr9_g20323, Ot_Chr6_g12148, Ot_Chr1_gn31562, Ot_Chr3_g18766, Ot_Chr1_g02828, Ot_Chr5_g14115, Ot_Chr6_g08790, Ot_Chr1_g14153, Ot_Chr1_g14154, Ot_Chr6_gn36709, Ot_Chr3_gn34738, Ot_Chr10_g16943, Ot_Chr1_g19364, Ot_Chr4_g07589, Ot_Chr5_gn36415, Ot_Chr6_g12149, Ot_Chr6_gn36938, Ot_Un108_gn39984, Ot_Chr5_gn36404, Ot_Chr6_gn36918, Ot_Chr6_g12251, Ot_Chr6_g08787,
Ot_Chr6_g12250, Ot_Chr9_gn39666, Ot_Chr3_g11862

Solute transport > carrier-mediated transport > ZIP family (15):
Ot_Chr1_g18487, Ot_Chr2_gn32894, Ot_Chr3_g10069, Ot_Chr4_g08242, Ot_Chr4_gn34892, Ot_Chr5_g03045, Ot_Chr5_g03188, Ot_Chr5_g03304, Ot_Chr5_g03500, Ot_Chr5_gn36095, Ot_Chr6_g01669, Ot_Chr7_g26438, Ot_Chr9_g13987, Ot_Chr9_gn39367, Ot_Un89_g13613

Solute transport > carrier-mediated transport > VIT family (6):
Ot_Chr2_g06010, Ot_Chr6_g22701, Ot_Chr10_g16856, Ot_Chr6_g12227, Ot_Chr1_g02886, Ot_Chr1_g24891

Solute transport > carrier-mediated transport > solute transporter (MTCC) (60):
Ot_Chr10_g24124, Ot_Chr1_g04325, Ot_Chr1_g18528, Ot_Chr1_g18948, Ot_Chr1_g19224, Ot_Chr1_g21209, Ot_Chr1_gn30979, Ot_Chr1_gn30980, Ot_Chr2_g05469, Ot_Chr2_g05695, Ot_Chr2_g05747, Ot_Chr2_g06445, Ot_Chr2_g17168, Ot_Chr2_g17497, Ot_Chr2_g17507, Ot_Chr2_g23408, Ot_Chr2_gn32853, Ot_Chr3_g07097, Ot_Chr3_g09880, Ot_Chr3_g10028, Ot_Chr3_g17830, Ot_Chr3_g17836, Ot_Chr3_g17935, Ot_Chr3_g22240, Ot_Chr3_g25401,
Ot_Chr3_g25752, Ot_Chr3_g27601, Ot_Chr3_gn34137, Ot_Chr4_g00246, Ot_Chr4_g00340, Ot_Chr4_g00497, Ot_Chr4_g00777, Ot_Chr4_g00793, Ot_Chr4_g01006, Ot_Chr4_g01035, Ot_Chr4_g07473, Ot_Chr4_g07599, Ot_Chr4_g22603, Ot_Chr4_g25898, Ot_Chr4_gn35111, Ot_Chr4_gn35172, Ot_Chr4_gn35335, Ot_Chr5_g03092, Ot_Chr5_g03686, Ot_Chr5_g03725, Ot_Chr5_g05185, Ot_Chr5_gn35941, Ot_Chr5_gn36365, Ot_Chr6_g12165, Ot_Chr6_g20760,
Ot_Chr6_g23764, Ot_Chr6_gn36807, Ot_Chr6_gn36808, Ot_Chr7_g13275, Ot_Chr9_g14768, Ot_Chr9_gn39284, Ot_Chr9_gn39380, Ot_Chr9_gn39381, Ot_Un1_g16474, Ot_Un49_gn40971

Solute transport > carrier-mediated transport > maltose transporter (MEX) (1):
Ot_Chr6_gn37020

Solute transport > carrier-mediated transport > anion channel / anion:proton antiporter (CLC) (10):
Ot_Chr10_g26458, Ot_Chr1_g11470, Ot_Chr1_g19210, Ot_Chr3_g12957, Ot_Chr3_g26368, Ot_Chr4_g08121, Ot_Chr6_gn36794, Ot_Chr6_gn37084, Ot_Chr9_g20292, Ot_Chr9_gn39650

Solute transport > carrier-mediated transport > nucleoside transporter (ENT) (5):
Ot_Chr9_g14004, Ot_Chr7_g16488, Ot_Chr7_gn38048, Ot_Chr7_gn38047, Ot_Chr7_g16491

Solute transport > carrier-mediated transport > phosphate transporter (PHT2) (1):
Ot_Chr1_g02627

Solute transport > carrier-mediated transport > glycerate:glycolate transporter (PLGG1) (1):
Ot_Chr1_g20172

Solute transport > carrier-mediated transport > potassium/sodium cation transporter (HKT) (4):
Ot_Chr3_g22879 Ot_Chr1_g18345 Ot_Chr6_g01631 Ot_Chr2_g16291

Solute transport > carrier-mediated transport > MFS superfamily (212):
Ot_Chr10_g16977, Ot_Chr10_g21861, Ot_Chr10_g24167, Ot_Chr10_g25541, Ot_Chr10_g26026, Ot_Chr10_g26031, Ot_Chr10_g26047, Ot_Chr10_gn30057, Ot_Chr10_gn30262, Ot_Chr1_g02571, Ot_Chr1_g04719, Ot_Chr1_g14130, Ot_Chr1_g14132, Ot_Chr1_g18867, Ot_Chr1_g19241, Ot_Chr1_g19350, Ot_Chr1_g19907, Ot_Chr1_g19991, Ot_Chr1_g19992, Ot_Chr1_g20177, Ot_Chr1_g20182, Ot_Chr1_g20183, Ot_Chr1_g21027, Ot_Chr1_g21045, Ot_Chr1_g21070,
Ot_Chr1_g21144, Ot_Chr1_g21192, Ot_Chr1_g21640, Ot_Chr1_g21746, Ot_Chr1_g22013, Ot_Chr1_g26401, Ot_Chr1_gn30631, Ot_Chr1_gn30677, Ot_Chr1_gn30689, Ot_Chr1_gn30730, Ot_Chr1_gn30934, Ot_Chr1_gn30940, Ot_Chr1_gn30941, Ot_Chr1_gn30942, Ot_Chr1_gn30943, Ot_Chr1_gn31002, Ot_Chr1_gn31005, Ot_Chr1_gn31017, Ot_Chr1_gn31203, Ot_Chr1_gn31256, Ot_Chr1_gn31366, Ot_Chr1_gn31418, Ot_Chr1_gn31510, Ot_Chr1_gn31511, Ot_Chr1_gn31538,
Ot_Chr1_gn31556, Ot_Chr1_gn31661, Ot_Chr1_gn31664, Ot_Chr1_gn31665, Ot_Chr1_gn31799, Ot_Chr2_g05858, Ot_Chr2_g05930, Ot_Chr2_g05931, Ot_Chr2_g06002, Ot_Chr2_g06400, Ot_Chr2_g06431, Ot_Chr2_g06541, Ot_Chr2_g06635, Ot_Chr2_g10674, Ot_Chr2_g10953, Ot_Chr2_g15948, Ot_Chr2_g15949, Ot_Chr2_g16036, Ot_Chr2_g17342, Ot_Chr2_g17637, Ot_Chr2_gn32559, Ot_Chr2_gn32584, Ot_Chr2_gn32757, Ot_Chr2_gn32831, Ot_Chr2_gn32877,
Ot_Chr2_gn32898, Ot_Chr2_gn33099, Ot_Chr2_gn33121, Ot_Chr3_g06844, Ot_Chr3_g07042, Ot_Chr3_g09654, Ot_Chr3_g09777, Ot_Chr3_g11726, Ot_Chr3_g12594, Ot_Chr3_g12810, Ot_Chr3_g12931, Ot_Chr3_g12934, Ot_Chr3_g13115, Ot_Chr3_g18010, Ot_Chr3_g18011, Ot_Chr3_g18732, Ot_Chr3_g23891, Ot_Chr3_g25074, Ot_Chr3_g26799, Ot_Chr3_gn33691, Ot_Chr3_gn33706, Ot_Chr3_gn34016, Ot_Chr3_gn34223, Ot_Chr3_gn34252, Ot_Chr3_gn34253,
Ot_Chr3_gn34254, Ot_Chr3_gn34411, Ot_Chr3_gn34422, Ot_Chr3_gn34491, Ot_Chr3_gn34636, Ot_Chr4_g00095, Ot_Chr4_g00221, Ot_Chr4_g00391, Ot_Chr4_g00392, Ot_Chr4_g00553, Ot_Chr4_g01213, Ot_Chr4_g07847, Ot_Chr4_g07885, Ot_Chr4_g08165, Ot_Chr4_g08188, Ot_Chr4_g08403, Ot_Chr4_g21356, Ot_Chr4_g22672, Ot_Chr4_g23618, Ot_Chr4_g23685, Ot_Chr4_g23691, Ot_Chr4_g26757, Ot_Chr4_g26773, Ot_Chr4_gn34877, Ot_Chr4_gn34964,
Ot_Chr4_gn34965, Ot_Chr4_gn35156, Ot_Chr4_gn35157, Ot_Chr4_gn35158, Ot_Chr4_gn35184, Ot_Chr4_gn35302, Ot_Chr4_gn35303, Ot_Chr4_gn35368, Ot_Chr4_gn35376, Ot_Chr4_gn35467, Ot_Chr4_gn35581, Ot_Chr4_gn35738, Ot_Chr5_g03318, Ot_Chr5_g03851, Ot_Chr5_g04928, Ot_Chr5_g05020, Ot_Chr5_g05094, Ot_Chr5_g05095, Ot_Chr5_g05097, Ot_Chr5_g05211, Ot_Chr5_g05418, Ot_Chr5_g05419, Ot_Chr5_g15432, Ot_Chr5_gn35924, Ot_Chr5_gn36020,
Ot_Chr5_gn36052, Ot_Chr5_gn36142, Ot_Chr5_gn36214, Ot_Chr5_gn36224, Ot_Chr5_gn36559, Ot_Chr6_g01436, Ot_Chr6_g01783, Ot_Chr6_g08794, Ot_Chr6_g11966, Ot_Chr6_g11969, Ot_Chr6_g12008, Ot_Chr6_g12033, Ot_Chr6_g12155, Ot_Chr6_g12179, Ot_Chr6_g20696, Ot_Chr6_g20826, Ot_Chr6_g23798, Ot_Chr6_gn36810, Ot_Chr6_gn36812, Ot_Chr6_gn36813, Ot_Chr6_gn36814, Ot_Chr6_gn36815, Ot_Chr6_gn36817, Ot_Chr6_gn36902, Ot_Chr6_gn36953,
Ot_Chr6_gn37002, Ot_Chr6_gn37015, Ot_Chr6_gn37016, Ot_Chr6_gn37139, Ot_Chr6_gn37140, Ot_Chr6_gn37182, Ot_Chr7_g09557, Ot_Chr7_g10143, Ot_Chr7_g13190, Ot_Chr7_g16517, Ot_Chr7_g16655, Ot_Chr7_g16656, Ot_Chr7_g23069, Ot_Chr7_g26626, Ot_Chr7_gn37705, Ot_Chr7_gn37709, Ot_Chr7_gn37893, Ot_Chr7_gn37902, Ot_Chr7_gn37980, Ot_Chr7_gn38013, Ot_Chr7_gn38014, Ot_Chr7_gn38035, Ot_Chr7_gn38046, Ot_Chr7_gn38242, Ot_Chr9_g02342,
Ot_Chr9_g13833, Ot_Chr9_g14447, Ot_Chr9_g14681, Ot_Chr9_g23131, Ot_Chr9_gn39449, Ot_Chr9_gn39550, Ot_Chr9_gn39559, Ot_Chr9_gn39581, Ot_Un117_g25798, Ot_Un1_g16448, Ot_Un43_gn40951, Ot_Un78_gn41109

Solute transport > carrier-mediated transport > manganese/calcium cation transporter (BICAT) (4):
Ot_Chr3_g17854, Ot_Chr9_g14715, Ot_Chr9_g02253, Ot_Chr6_g24315

Solute transport > carrier-mediated transport > fatty acid transporter (FAX) (3):
Ot_Chr4_g26843, Ot_Chr6_g01910, Ot_Chr7_g13481

Solute transport > carrier-mediated transport > MPC pyruvate carrier complex (4):
Ot_Chr9_g13968, Ot_Chr9_gn39310, Ot_Chr9_gn39311, Ot_Chr7_gn38052

Solute transport > carrier-mediated transport > plastidial nitrite transporter (NITR2) (1):
Ot_Chr4_g08173

Solute transport > carrier-mediated transport > plastidial iron permease (PIC1) (2):
Ot_Chr1_g18425, Ot_Chr2_g15810

Solute transport > carrier-mediated transport > choline transporter (CHER/CTL1) (2):
Ot_Un89_g13621, Ot_Un91_g02111

Solute transport > carrier-mediated transport > APC superfamily (142):
Ot_Chr5_gn36064, Ot_Chr4_g23683, Ot_Chr4_g08302, Ot_Chr2_g15917, Ot_Chr10_g18234, Ot_Chr3_g12585, Ot_Chr1_g19336, Ot_Un117_g25814, Ot_Chr6_gn37160, Ot_Chr7_g23067, Ot_Chr1_g21176, Ot_Chr4_g00152, Ot_Chr3_g19430, Ot_Chr10_g26146, Ot_Chr6_g20861, Ot_Chr4_gn35135, Ot_Chr3_g26329, Ot_Chr7_g21927, Ot_Chr2_gn32903, Ot_Chr10_g24960, Ot_Chr7_gn38238, Ot_Chr9_gn39404, Ot_Chr7_gn37871, Ot_Chr2_g15624, Ot_Chr9_gn39620,
Ot_Chr7_g21934, Ot_Chr2_g15895, Ot_Chr3_gn34240, Ot_Chr3_g11926, Ot_Chr9_gn39625, Ot_Chr4_gn34949, Ot_Chr2_g05968, Ot_Chr6_g01379, Ot_Chr2_gn32900, Ot_Chr2_g11022, Ot_Chr4_g24526, Ot_Chr2_g05731, Ot_Chr5_gn36038, Ot_Chr3_g22353, Ot_Chr2_gn33146, Ot_Chr4_g00377, Ot_Chr4_g19680, Ot_Chr9_g02350, Ot_Chr3_gn33585, Ot_Chr9_gn39901, Ot_Chr1_g04519, Ot_Chr2_g26203, Ot_Chr1_gn31474, Ot_Chr9_g02305, Ot_Chr3_g17916,
Ot_Chr1_g20928, Ot_Chr2_g05959, Ot_Chr6_gn36843, Ot_Chr1_g21257, Ot_Chr3_g12849, Ot_Chr2_gn32810, Ot_Chr3_gn33887, Ot_Chr3_g13149, Ot_Chr1_g04453, Ot_Chr2_g16066, Ot_Chr3_gn33640, Ot_Chr5_gn36334, Ot_Chr1_g11299, Ot_Chr1_g24646, Ot_Chr6_g08878, Ot_Chr6_g22693, Ot_Chr9_g20236, Ot_Chr7_g26417, Ot_Chr7_g13369, Ot_Chr2_g10926, Ot_Chr2_g16084, Ot_Chr2_g15833, Ot_Chr1_g21197, Ot_Chr2_gn32905, Ot_Chr2_g06379,
Ot_Chr7_gn37829, Ot_Chr6_g20695, Ot_Chr4_gn34950, Ot_Chr6_gn36732, Ot_Chr3_g12837, Ot_Chr2_gn32902, Ot_Chr10_g25547, Ot_Chr4_g00375, Ot_Chr2_g15777, Ot_Chr4_g08326, Ot_Chr1_gn31462, Ot_Chr4_gn35585, Ot_Chr9_gn39518, Ot_Chr5_gn36151, Ot_Chr4_g08367, Ot_Chr4_g01266, Ot_Chr4_gn34915, Ot_Chr3_gn34267, Ot_Chr7_g26434, Ot_Chr1_g14267, Ot_Chr9_g20433, Ot_Chr4_g00458, Ot_Chr10_g18111, Ot_Chr6_g12260, Ot_Chr5_g05426,
Ot_Chr5_gn35938, Ot_Chr9_g02444, Ot_Chr4_g00675, Ot_Un79_gn41112, Ot_Chr1_g04165, Ot_Chr2_gn32673, Ot_Chr2_g17694, Ot_Chr7_g24459, Ot_Un89_g13623, Ot_Chr3_gn34241, Ot_Chr1_g19167, Ot_Chr4_gn35625, Ot_Chr2_gn32678, Ot_Chr2_gn32679, Ot_Chr10_g18100, Ot_Chr7_g13432, Ot_Chr2_gn32904, Ot_Chr3_g19507, Ot_Chr7_g10290, Ot_Chr6_g01653, Ot_Chr2_gn32618, Ot_Chr4_g08127, Ot_Chr3_g07272, Ot_Chr2_g15598, Ot_Chr3_g11791,
Ot_Chr7_gn38123, Ot_Chr3_gn34502, Ot_Chr6_gn36966, Ot_Chr1_g18447, Ot_Chr1_g25848, Ot_Chr10_g21790, Ot_Chr1_gn30826, Ot_Chr10_gn30334, Ot_Chr3_gn33641, Ot_Chr9_g23194, Ot_Chr6_g01680, Ot_Chr5_gn36400, Ot_Chr10_g21843, Ot_Chr3_g18736, Ot_Chr3_gn34565, Ot_Chr6_g01901, Ot_Chr7_gn37646

Solute transport > carrier-mediated transport > MOP superfamily (47):
Ot_Chr10_g18250, Ot_Chr10_gn30232, Ot_Chr1_g04687, Ot_Chr1_g14203, Ot_Chr1_g21150, Ot_Chr1_g24694, Ot_Chr1_g28379, Ot_Chr1_gn30765, Ot_Chr1_gn30766, Ot_Chr1_gn30871, Ot_Chr1_gn31179, Ot_Chr1_gn31180, Ot_Chr1_gn31181, Ot_Chr1_gn31182, Ot_Chr1_gn31547, Ot_Chr2_g05629, Ot_Chr2_g06628, Ot_Chr2_g16328, Ot_Chr2_g17641, Ot_Chr2_gn32366, Ot_Chr2_gn32367, Ot_Chr2_gn32786, Ot_Chr2_gn32830, Ot_Chr3_g09038, Ot_Chr3_g11568,
Ot_Chr3_gn34402, Ot_Chr4_g00323, Ot_Chr4_g00518, Ot_Chr4_g00599, Ot_Chr4_g23612, Ot_Chr4_g24872, Ot_Chr4_g27279, Ot_Chr4_gn34798, Ot_Chr4_gn34799, Ot_Chr4_gn35626, Ot_Chr5_g05266, Ot_Chr5_gn36242, Ot_Chr6_g01429, Ot_Chr6_gn36689, Ot_Chr7_g13411, Ot_Chr7_g13468, Ot_Chr7_gn37776, Ot_Chr9_g14454, Ot_Chr9_g14541, Ot_Chr9_g20377, Ot_Un130_gn40077, Ot_Un57_gn41024

Solute transport > carrier-mediated transport > BART superfamily (25):
Ot_Chr1_g02722, Ot_Chr1_g04176, Ot_Chr1_g11184, Ot_Chr1_g11345, Ot_Chr2_g05495, Ot_Chr2_g06443, Ot_Chr2_g06645, Ot_Chr2_g10840, Ot_Chr2_g15694, Ot_Chr2_g15914, Ot_Chr2_g24246, Ot_Chr2_g24251, Ot_Chr3_g09032, Ot_Chr3_g11811, Ot_Chr3_g18610, Ot_Chr3_g18684, Ot_Chr3_gn33578, Ot_Chr3_gn34466, Ot_Chr4_g19746, Ot_Chr5_g03287, Ot_Chr5_g03787, Ot_Chr6_g25617, Ot_Chr6_g25637, Ot_Chr7_g13597, Ot_Un27_g26314

Solute transport > carrier-mediated transport > TOC superfamily (30):
Ot_Chr10_g26563, Ot_Chr10_g26567, Ot_Chr10_gn30192, Ot_Chr10_gn30193, Ot_Chr10_gn30194, Ot_Chr1_g09249, Ot_Chr1_g11275, Ot_Chr1_gn31160, Ot_Chr2_g05871, Ot_Chr2_g24234, Ot_Chr2_gn33075, Ot_Chr3_g12991, Ot_Chr3_g17868, Ot_Chr3_g18550, Ot_Chr3_g19421, Ot_Chr3_g25048, Ot_Chr3_gn33856, Ot_Chr3_gn34373, Ot_Chr3_gn34498, Ot_Chr4_g00119, Ot_Chr4_g01286, Ot_Chr4_g01322, Ot_Chr4_g07418, Ot_Chr5_g03237, Ot_Chr5_g05047,
Ot_Chr5_gn36263, Ot_Chr7_gn37550, Ot_Chr9_g14666, Ot_Chr9_gn39432, Ot_Un137_gn40191

Solute transport > carrier-mediated transport > IT superfamily (16):
Ot_Chr4_g26804, Ot_Chr10_g24152, Ot_Chr9_g20265, Ot_Chr2_g05618, Ot_Chr3_gn34055, Ot_Chr1_gn30565, Ot_Chr2_gn32196, Ot_Chr4_g00075, Ot_Chr1_gn30566, Ot_Chr1_g04690, Ot_Chr2_gn32197, Ot_Chr2_g05528, Ot_Chr2_g23453, Ot_Chr1_g22036, Ot_Chr1_g19978, Ot_Chr9_g20364

Solute transport > carrier-mediated transport > CPA superfamily (26):
Ot_Chr9_g14539 Ot_Chr2_g27694 Ot_Chr5_gn36435 Ot_Chr10_gn30024 Ot_Chr1_gn31246 Ot_Chr2_g22175 Ot_Un91_g02122 Ot_Chr7_g10282 Ot_Chr2_g17629 Ot_Chr5_gn36574 Ot_Chr9_g13763 Ot_Chr4_g22601 Ot_Chr5_gn36185 Ot_Chr2_g25296 Ot_Chr5_gn36430 Ot_Chr3_g18681 Ot_Chr5_g03361 Ot_Chr5_gn36428 Ot_Chr5_gn35985 Ot_Chr10_g26045 Ot_Chr5_g05048 Ot_Chr2_g23516 Ot_Chr3_gn33713 Ot_Chr10_g18269 Ot_Chr10_g26038
Ot_Un10_gn39991

Solute transport > carrier-mediated transport > CDF superfamily (22):
Ot_Chr5_g15418, Ot_Chr6_g01911, Ot_Chr1_g14323, Ot_Chr3_g17905, Ot_Un117_g25817, Ot_Chr2_g17555, Ot_Chr4_g01300, Ot_Chr1_g04379, Ot_Chr4_g08282, Ot_Chr3_g25069, Ot_Chr10_g26134, Ot_Chr1_g26406, Ot_Chr5_gn36279, Ot_Chr4_g19764, Ot_Chr1_g19032, Ot_Chr4_g00265, Ot_Chr3_g07013, Ot_Chr1_gn31148, Ot_Chr4_g00620, Ot_Chr9_g02296, Ot_Chr3_g18821, Ot_Chr6_g08981
